Cell cycle organisation > mitosis and meiosis > meiotic recombination > meiotic initiation > chromosome axis protein (ASY3)
Trochodendron aralioides, MapMan bin assignment (PLAZA 5.0)

Identifier: 13.3.5.1.5
Parent bin: Cell cycle organisation > mitosis and meiosis > meiotic recombination > meiotic initiation

Genes assigned to this bin (2):
- TAR365G0925
- TAR636G0087
